L-histidine degradation into L-glutamate in Streptomyces morookaense

Class: Amino-acid degradation. Proteins placed by automatic annotation (unreviewed entries).

Sub-pathway: N-formimidoyl-L-glutamate from L-histidine
Step 1 of 3: histidine ammonia-lyase (EC 4.3.1.3). Genes: hutH (HG542_10170, A0A7Y7E749)
  L-histidine = trans-urocanate + NH4(+) [RHEA:21232]
Step 2 of 3: urocanate hydratase (EC 4.2.1.49). Genes: hutU (HG542_22180, A0A7Y7B7A8)
  4-imidazolone-5-propanoate = trans-urocanate + H2O [RHEA:13101]
Step 3 of 3: imidazolonepropionase (EC 3.5.2.7). Genes: hutI (HG542_22165, A0A7Y7E9E4)
  4-imidazolone-5-propanoate + H2O = N-formimidoyl-L-glutamate [RHEA:23660]
